# Axon guidance - Eumetopias jubatus (Steller sea lion)
KEGG pathway eju04360
Organism: Eumetopias jubatus (Steller sea lion) (Eukaryotes > Animals > Mammals > Carnivora)
Projected from a reference pathway through KEGG orthologs, so not all of it need apply to this organism.
Class: Organismal Systems > Development and regeneration

## Interactions and regulation (reference wiring, genes placed by orthology)
* Key: -> activation, -| inhibition, => induced expression, =| repressed expression, --- binding, -+- dissociation, ..> indirect effect, -/- lost interaction, ... state change.
* NTNG1 --- LRRC4C
* NTN1 -> DCC; the complex of DCC + UNC5D group (UNC5D, UNC5A, UNC5B, UNC5C)
* DCC -> PLCG1/PLCG2
* DCC -> PTK2 (phosphorylation)
* DCC --- NCK1
* NCK1 --- PAK1 group (PAK1, PAK2, PAK3, PAK4, PAK5, PAK6)
* PTK2 -> FYN; SRC/114203512 [SRC]
* SRC/114203512 [SRC] -> RAC1 group (RAC1, RAC2, RAC3, 114203962 [RAC1], 114210095 [RAC1]); CDC42/114224473 [CDC42]
* CDC42/114224473 [CDC42] -> PAK1 group; ABLIM2/ABLIM3/ABLIM1
* RAC1 group -> PAK1 group; ABLIM2/ABLIM3/ABLIM1
* FYN -> RAC1 group; CDC42/114224473 [CDC42]
* FYN -| RHOA
* RHOA -> ROCK1/ROCK2
* PLCG1/PLCG2 -> Calcium cation (indirect effect)
* Calcium cation -> PPP3CA group (PPP3CA, PPP3CB, PPP3CC, PPP3R2, PPP3R1)
* PPP3CA group -> NFATC2/NFATC3/NFATC4 (dephosphorylation)
* NTNG2 --- LRRC4
* RGMA -> NEO1
* NEO1 -> PTK2
* NEO1 --- ARHGEF12
* PTK2 -> RHOA (indirect effect)
* ROCK1/ROCK2 -> MYL5 group (MYL5, MYL9, MYL12B, 114203796 [MYL5], 114200322 [MYL12]) (phosphorylation)
* PTK2 -> DCC; UNC5D group (phosphorylation)
* UNC5D group --- PTPN11/114213370 [PTPN11]
* SRC/114203512 [SRC] -> DCC; UNC5D group (phosphorylation)
* EFNA5 group (EFNA5, EFNA2, 114198644 [EFNA], 114198667 [EFNA]) -> RASA1; FYN; EPHA1 group (EPHA1, EPHA2, EPHA3, EPHA4, EPHA5, EPHA6, EPHA7, EPHA8, 114202712 [EPHA7], 114202713 [EPHA7])
* EPHA1 group -> ABL1; RASA1; NGEF
* NGEF -> RHOA
* NGEF -| RAC1 group; CDC42/114224473 [CDC42]
* RASA1 -| HRAS/KRAS/NRAS
* HRAS/KRAS/NRAS -> MAPK1/MAPK3 (indirect effect)
* ABL1 -> ENAH
* EFNB1 group (EFNB1, EFNB2, EFNB3, 114203576 [EFNB]) -> NCK2; EPHB1 group (EPHB1, EPHB2, EPHB3, EPHB4, EPHB6)
* EFNB1 group --- RGS3
* RGS3 -| GNAI3/GNAI1/GNAI2
* NCK2 -> PTK2
* EPHB1 group -> ABL1; RASA1; NGEF
* CXCL12 -> CXCR4
* CXCR4 -> GNAI3/GNAI1/GNAI2
* SLIT1 -> ROBO2; ROBO1
* ROBO1 -> SRGAP3/SRGAP1/SRGAP2; the complex of NCK2 + PAK1 group
* the complex of NCK2 + PAK1 group -> RAC1 group
* SRGAP3/SRGAP1/SRGAP2 -| CDC42/114224473 [CDC42]
* ROBO2 -> SRGAP3/SRGAP1/SRGAP2; the complex of NCK2 + PAK1 group
* SLIT2 -> ROBO2; ROBO1
* ROBO3 -| ROBO1
* ABL1 -> ENAH; ROBO2; ROBO1 (phosphorylation)
* PAK1 group --- NCK2
* SEMA3C group (SEMA3C, SEMA3E, SEMA3A, SEMA3D, SEMA3F, SEMA3B, SEMA3G) -> NRP1
* L1CAM -> NRP1
* FES -> PLXNA1 group (PLXNA1, PLXNA4, PLXNA2, 114203183 [PLXNA], 114203193 [PLXNA]); DPYSL2 (phosphorylation)
* PLXNA1 group -> RAC1 group
* PLXNA1 group --- RND1; NRP1
* PAK1 group -> LIMK1/LIMK2 (phosphorylation)
* LIMK1/LIMK2 -| CFL2/CFL1 (phosphorylation)
* RND1 -| RHOA
* FYN -> PLXNA1 group; CDK5 (phosphorylation)
* CDK5 -> DPYSL2 (phosphorylation)
* RHOD -| RND1
* RHOD --- PLXNA1 group
* GSK3B -> DPYSL2 (phosphorylation)
* SEMA4A group (SEMA4A, SEMA4G, SEMA4C, SEMA4F, SEMA4D, SEMA4B) -> PLXNB3 group (PLXNB3, PLXNB2, PLXNB1, 114203440 [PLXNB])
* PLXNB3 group -| RAC1 group; RRAS
* PLXNB3 group --- MET; RND1; ARHGEF12
* RRAS -> RHOA
* RHOA -> RAF1 (indirect effect)
* ARHGEF12 -> RHOA
* RND1 -> RHOA
* SEMA7A -> PLXNC1; ITGB1
* ITGB1 -> PTK2 (indirect effect)
* PTK2 -> MAPK1/MAPK3 (indirect effect)
* SHH -> PTCH1; BOC
* PTCH1 -> SMO
* SMO -> PRKCA
* SMO -> Calcium cation (indirect effect)
* Calcium cation -> PRKCA
* PRKCA -> ILK (phosphorylation)
* BOC -> SMO
* SMO -> FYN/SRC/114203512 [SRC] (phosphorylation, indirect effect)
* WNT5A/WNT5B -> FZD3; RYK
* RYK -> Calcium cation (indirect effect)
* Calcium cation -> CAMK2B group (CAMK2B, CAMK2A, CAMK2G, CAMK2D, 114211871 [CAMK2])
* FZD3 -> Calcium cation (indirect effect)
* WNT4 -> FZD3
* FZD3 -> PIK3CB group (PIK3CB, PIK3CA, PIK3CD, PIK3R3, PIK3R1, PIK3R2) (indirect effect)
* PIK3CB group -> PDPK1 (indirect effect)
* PDPK1 -> the complex of PRKCZ + PARD6G/PARD6A/PARD6B + PARD3 (indirect effect)
* the complex of PRKCZ + PARD6G/PARD6A/PARD6B + PARD3 -| GSK3B (phosphorylation)
* the complex of BMP7 + GDF7 -> the complex of BMPR1B + 114203209 [BMPR2]/114203211 [BMPR2]
* the complex of BMPR1B + 114203209 [BMPR2]/114203211 [BMPR2] -> LIMK1
* LIMK1 -| CFL2/CFL1 (phosphorylation)
* TRPC1 group (TRPC1, TRPC4, TRPC5, TRPC6) -> 114203209 [BMPR2]/114203211 [BMPR2]
* PPP3CA group -> SSH2/SSH1/SSH3
* SSH2/SSH1/SSH3 -> CFL2/CFL1 (dephosphorylation)
* PARD3 --- the complex of PRKCZ + PARD6G/PARD6A/PARD6B

## Genes
* WNT4 (114199068): wingless-type MMTV integration site family, member 4 [K00408]
* WNT5A (114214665): wingless-type MMTV integration site family, member 5 [K00444]
* WNT5B (114222452): wingless-type MMTV integration site family, member 5 [K00444]
* PIK3CB (114205617): phosphatidylinositol 4,5-bisphosphate 3-kinase catalytic subunit beta isoform isoform X1 [K00922; EC 2.7.1.153]
* PIK3CA (114206954): phosphatidylinositol 4,5-bisphosphate 3-kinase catalytic subunit alpha isoform [K00922; EC 2.7.1.153]
* PIK3CD (114213130): phosphatidylinositol 4,5-bisphosphate 3-kinase catalytic subunit delta isoform isoform X1 [K00922; EC 2.7.1.153]
* PLCG1 (114223136): 1-phosphatidylinositol 4,5-bisphosphate phosphodiesterase gamma-1 isoform X1 [K01116; EC 3.1.4.11]
* CDK5 (114197989): cyclin-dependent-like kinase 5 [K02090; EC 2.7.11.22]
* FZD3 (114217517): frizzled 3 [K02329]
* PIK3R3 (114224308): phosphatidylinositol 3-kinase regulatory subunit gamma [K02649]
* PIK3R1 (114224631): phosphatidylinositol 3-kinase regulatory subunit alpha isoform X1 [K02649]
* PIK3R2 (114226659): phosphatidylinositol 3-kinase regulatory subunit beta [K02649]
* PRKCA (114196710): protein kinase C alpha type [K02677; EC 2.7.11.13]
* HRAS (114201560): GTPase HRas isoform X1 [K02833]
* GSK3B (114214730): glycogen synthase kinase-3 beta isoform X1 [K03083; EC 2.7.11.26]
* CXCR4 (114207323): C-X-C chemokine receptor type 4 isoform X1 [K04189]
* PARD3 (114222404): partitioning defective 3 homolog isoform X1 [K04237]
* PPP3CA (114201320): serine/threonine-protein phosphatase 2B catalytic subunit alpha isoform isoform X1 [K04348; EC 3.1.3.16]
* PPP3CB (114214123): serine/threonine-protein phosphatase 2B catalytic subunit beta isoform isoform X1 [K04348; EC 3.1.3.16]
* PPP3CC (114217489): serine/threonine-protein phosphatase 2B catalytic subunit gamma isoform isoform X1 [K04348; EC 3.1.3.16]
* RASA1 (114217622): Ras GTPase-activating protein 1 [K04352]
* RAF1 (114207692): RAF proto-oncogene serine/threonine-protein kinase isoform X1 [K04366; EC 2.7.11.1]
* MAPK1 (114202353): mitogen-activated protein kinase 1 [K04371; EC 2.7.11.24]
* MAPK3 (114214409): mitogen-activated protein kinase 3 [K04371; EC 2.7.11.24]
* RAC1 (114197462): ras-related C3 botulinum toxin substrate 1 [K04392]
* 114203962: ras-related C3 botulinum toxin substrate 1 [K04392]
* 114210095: LOW QUALITY PROTEIN: ras-related C3 botulinum toxin substrate 1-like [K04392]
* CDC42 (114199036): cell division control protein 42 homolog [K04393]
* 114224473: cell division control protein 42 homolog [K04393]
* PAK1 (114218686): serine/threonine-protein kinase PAK 1 isoform X1 [K04409; EC 2.7.11.1]
* PAK2 (114206945): serine/threonine-protein kinase PAK 2 [K04410; EC 2.7.11.1]
* RHOA (114225106): transforming protein RhoA [K04513]
* ROCK1 (114200401): rho-associated protein kinase 1 isoform X1 [K04514; EC 2.7.11.39]
* CAMK2B (114202281): calcium/calmodulin-dependent protein kinase type II subunit beta [K04515; EC 2.7.11.17]
* 114211871: calcium/calmodulin-dependent protein kinase type II subunit alpha-like [K04515; EC 2.7.11.17]
* CAMK2A (114211898): calcium/calmodulin-dependent protein kinase type II subunit alpha isoform X1 [K04515; EC 2.7.11.17]
* CAMK2G (114214078): calcium/calmodulin-dependent protein kinase type II subunit gamma isoform X1 [K04515; EC 2.7.11.17]
* CAMK2D (114222643): calcium/calmodulin-dependent protein kinase type II subunit delta isoform X1 [K04515; EC 2.7.11.17]
* GNAI3 (114207900): guanine nucleotide-binding protein G(k) subunit alpha [K04630]
* GNAI1 (114222284): guanine nucleotide-binding protein G(i) subunit alpha-1 [K04630]
* GNAI2 (114225129): guanine nucleotide-binding protein G(i) subunit alpha-2 [K04630]
* 114203209: bone morphogenetic protein receptor type-2 [K04671; EC 2.7.11.30]
* 114203211: bone morphogenetic protein receptor type-2 [K04671; EC 2.7.11.30]
* TRPC1 (114205532): transient receptor potential cation channel subfamily C member 1 [K04964]
* TRPC4 (114211324): transient receptor potential cation channel subfamily C member 4 [K04967]
* TRPC5 (114200242): short transient receptor potential channel 5 [K04968]
* TRPC6 (114211427): transient receptor potential cation channel subfamily C member 6 [K04969]
* MET (114210625): hepatocyte growth factor receptor [K05099; EC 2.7.10.1]
* EPHA1 (114211765): ephrin type-A receptor 1 [K05102; EC 2.7.10.1]
* EPHA2 (114213399): ephrin type-A receptor 2 isoform X1 [K05103; EC 2.7.10.1]
* EPHA3 (114218468): ephrin type-A receptor 3 [K05104; EC 2.7.10.1]
* EPHA4 (114210816): ephrin type-A receptor 4 [K05105; EC 2.7.10.1]
* EPHA5 (114206766): ephrin type-A receptor 5 isoform X1 [K05106; EC 2.7.10.1]
* EPHA6 (114221061): ephrin type-A receptor 6 [K05107; EC 2.7.10.1]
* 114202712: ephrin type-A receptor 7-like [K05108; EC 2.7.10.1]
* 114202713: ephrin type-A receptor 7-like [K05108; EC 2.7.10.1]
* EPHA7 (114213020): ephrin type-A receptor 7 [K05108; EC 2.7.10.1]
* EPHA8 (114199070): ephrin type-A receptor 8 [K05109; EC 2.7.10.1]
* EPHB1 (114205579): ephrin type-B receptor 1 [K05110; EC 2.7.10.1]
* EPHB2 (114199056): ephrin type-B receptor 2 isoform X1 [K05111; EC 2.7.10.1]
* EPHB3 (114207011): ephrin type-B receptor 3 isoform X1 [K05112; EC 2.7.10.1]
* EPHB4 (114214415): ephrin type-B receptor 4 [K05113; EC 2.7.10.1]
* EPHB6 (114211743): ephrin type-B receptor 6 isoform X1 [K05114; EC 2.7.10.1]
* RYK (114205581): tyrosine-protein kinase RYK [K05128; EC 2.7.10.1]
* 114198644: ephrin-A [K05462]
* 114198667: ephrin-A [K05462]
* EFNA5 (114208751): ephrin-A5 [K05462]
* EFNA2 (114226124): ephrin-A2 [K05462]
* EFNB1 (114203575): ephrin-B1 [K05463]
* 114203576: ephrin-B1 [K05463]
* EFNB2 (114215805): ephrin-B2 [K05463]
* EFNB3 (114225430): ephrin-B3 [K05463]
* FYN (114209890): tyrosine-protein kinase Fyn isoform X1 [K05703; EC 2.7.10.2]
* 114203512: proto-oncogene tyrosine-protein kinase Src [K05704; EC 2.7.10.2]
* SRC (114203513): proto-oncogene tyrosine-protein kinase Src [K05704; EC 2.7.10.2]
* ITGB1 (114222402): integrin beta-1 [K05719]
* PTK2 (114211152): focal adhesion kinase 1 isoform X1 [K05725; EC 2.7.10.2]
* PAK3 (114200239): serine/threonine-protein kinase PAK 3 isoform X1 [K05733; EC 2.7.11.1]
* PAK4 (114198992): serine/threonine-protein kinase PAK 4 isoform X1 [K05734; EC 2.7.11.1]
* PAK6 (114221353): serine/threonine-protein kinase PAK 6 [K05735; EC 2.7.11.1]
* PAK5 (114216393): serine/threonine-protein kinase PAK 5 [K05736; EC 2.7.11.1]
* LIMK1 (114214425): LIM domain kinase 1 isoform X1 [K05743; EC 2.7.11.1]
* LIMK2 (114225180): LIM domain kinase 2 isoform X1 [K05744; EC 2.7.11.1]
* ENAH (114215757): enabled [K05746]
* CFL2 (114217883): cofilin-2 [K05765]
* CFL1 (114220299): cofilin-1 isoform X1 [K05765]
* SSH2 (114213973): protein phosphatase Slingshot homolog 2 isoform X1 [K05766; EC 3.1.3.16, 3.1.3.48]
* SSH1 (114219059): protein phosphatase Slingshot homolog 1 isoform X1 [K05766; EC 3.1.3.16, 3.1.3.48]
* SSH3 (114220486): protein phosphatase Slingshot homolog 3 isoform X1 [K05766; EC 3.1.3.16, 3.1.3.48]
* PLCG2 (114202334): 1-phosphatidylinositol 4,5-bisphosphate phosphodiesterase gamma-2 isoform X1 [K05859; EC 3.1.4.11]
* PARD6G (114202589): partitioning defective 6 homolog gamma [K06093]
* PARD6A (114202779): partitioning defective 6 homolog alpha isoform X1 [K06093]
* PARD6B (114225495): partitioning defective 6 homolog beta [K06093]
* PTCH1 (114223388): patched 1 [K06225]
* SMO (114210642): smoothened [K06226]
* PPP3R2 (114213552): calcineurin subunit B type 2 [K06268]
* PPP3R1 (114218910): calcineurin subunit B type 1 [K06268]
* ILK (114219330): integrin-linked protein kinase isoform X1 [K06272; EC 2.7.11.1]
* PDPK1 (114215744): 3-phosphoinositide-dependent protein kinase 1 [K06276; EC 2.7.11.1]
* SEMA4A (114198613): semaphorin-4A [K06521]
* SEMA4G (114205223): semaphorin-4G [K06521]
* SEMA4C (114209842): semaphorin-4C [K06521]
* SEMA4F (114218843): semaphorin-4F isoform X1 [K06521]
* SEMA4D (114219742): semaphorin-4D isoform X1 [K06521]
* SEMA4B (114223257): semaphorin-4B [K06521]
* SEMA7A (114206353): semaphorin-7A [K06529]
* L1CAM (114201630): neural cell adhesion molecule L1 [K06550]
* PLXNC1 (114211039): plexin-C1 isoform X1 [K06572]
* ABL1 (114198844): tyrosine-protein kinase ABL1 [K06619; EC 2.7.10.2]
* NRP1 (114222388): neuropilin-1 isoform X1 [K06724]
* ROBO1 (114218534): roundabout, axon guidance receptor 1 [K06753]
* ROBO2 (114218808): roundabout homolog 2 [K06754]
* ROBO3 (114226065): roundabout, axon guidance receptor 3 [K06755]
* DCC (114204974): deleted in colorectal carcinoma [K06765]
* NEO1 (114206447): neogenin isoform X1 [K06766]
* 114203183: plexin A [K06820]
* 114203193: plexin A [K06820]
* PLXNA1 (114207804): plexin A [K06820]
* PLXNA4 (114211693): plexin A [K06820]
* PLXNA2 (114225968): plexin A [K06820]
* PLXNB3 (114201620): plexin B [K06821]
* PLXNB2 (114203437): plexin B [K06821]
* 114203440: plexin B [K06821]
* PLXNB1 (114225023): plexin B [K06821]
* SLIT1 (114205272): slit 1 [K06838]
* SLIT2 (114197475): slit 2 [K06839]
* SEMA3C (114220932): semaphorin 3 [K06840]
* SEMA3E (114220947): semaphorin 3 [K06840]
* SEMA3A (114221272): semaphorin 3 [K06840]
* SEMA3D (114221289): semaphorin 3 [K06840]
* SEMA3F (114225078): semaphorin 3 [K06840]
* SEMA3B (114225090): semaphorin 3 [K06840]
* SEMA3G (114225116): semaphorin 3 [K06840]
* SEMA6C (114197231): semaphorin 6 [K06842]
* SEMA6A (114200502): semaphorin 6 [K06842]
* SEMA6B (114226315): semaphorin 6 [K06842]
* SEMA6D (114226545): semaphorin 6 [K06842]
* NTN1 (114225444): netrin 1 [K06843]
* NTN3 (114215490): netrin 3 [K06844]
* NTN4 (114211004): netrin 4 [K06845]
* 114213370: LOW QUALITY PROTEIN: tyrosine-protein phosphatase non-receptor type 11-like [K07293; EC 3.1.3.48]
* PTPN11 (114219111): tyrosine-protein phosphatase non-receptor type 11 isoform X1 [K07293; EC 3.1.3.48]
* NCK1 (114205650): cytoplasmic protein NCK1 [K07365]
* ABLIM2 (114197593): actin-binding LIM protein [K07520]
* ABLIM3 (114211969): actin-binding LIM protein [K07520]
* ABLIM1 (114223070): actin-binding LIM protein [K07520]
* UNC5D (114198159): netrin receptor unc-5 [K07521]
* UNC5A (114208670): netrin receptor unc-5 [K07521]
* UNC5B (114214195): netrin receptor unc-5 [K07521]
* UNC5C (114220105): netrin receptor unc-5 [K07521]
* NTNG1 (114207988): netrin-G1 isoform X1 [K07522]
* LRRC4C (114215352): leucine-rich repeat-containing protein 4C [K07523]
* RGS3 (114212875): regulator of G-protein signalling 3 [K07524]
* NGEF (114210822): ephexin-1 [K07525]
* SRGAP3 (114207756): SLIT-ROBO Rho GTPase-activating protein 3 [K07526]
* SRGAP1 (114215073): SLIT-ROBO Rho GTPase-activating protein 1 [K07526]
* SRGAP2 (114221920): SLIT-ROBO Rho GTPase-activating protein 2 isoform X1 [K07526]
* FES (114223279): tyrosine-protein kinase Fes/Fps [K07527; EC 2.7.10.2]
* DPYSL2 (114217417): dihydropyrimidinase-related protein 2 [K07528]
* RHOD (114220411): Ras homolog gene family, member D [K07530]
* RND1 (114225837): Rho family GTPase 1 [K07531]
* ARHGEF12 (114226051): rho guanine nucleotide exchange factor 12 isoform X1 [K07532]
* KRAS (114216565): GTPase KRas isoform X1 [K07827]
* NRAS (114207931): GTPase NRas [K07828]
* RRAS (114199482): Ras-related protein R-Ras [K07829]
* RAC2 (114218556): ras-related C3 botulinum toxin substrate 2 isoform X1 [K07860]
* RAC3 (114216204): ras-related C3 botulinum toxin substrate 3 isoform X1 [K07861]
* CXCL12 (114205352): stromal cell-derived factor 1 isoform X1 [K10031]
* SHH (114201788): sonic hedgehog [K11988]
* MYL5 (114203793): myosin regulatory light chain 5 [K12753]
* 114203796: myosin regulatory light chain 5 [K12753]
* MYL9 (114220729): myosin regulatory light polypeptide 9 [K12755]
* 114200322: myosin regulatory light polypeptide 9 [K12757]
* MYL12B (114200324): myosin regulatory light chain 12B [K12757]
* BMPR1B (114220098): bone morphogenetic protein receptor type-1B isoform X1 [K13578; EC 2.7.11.30]
* LRRC4 (114210697): leucine-rich repeat-containing protein 4 isoform X1 [K16351]
* NTNG2 (114198876): netrin-G2 isoform X1 [K16359]
* BMP7 (114197952): bone morphogenetic protein 7 [K16621]
* NFATC2 (114225505): nuclear factor of activated T-cells, cytoplasmic 2 isoform X1 [K17332]
* NFATC3 (114198925): nuclear factor of activated T-cells, cytoplasmic 3 isoform X1 [K17333]
* NFATC4 (114217989): nuclear factor of activated T-cells, cytoplasmic 4 [K17334]
* ROCK2 (114205781): rho-associated protein kinase 2 [K17388; EC 2.7.11.39]
* PRKCZ (114213301): protein kinase C zeta type isoform X1 [K18952; EC 2.7.11.13]
* NCK2 (114209679): cytoplasmic protein NCK2 [K19862]
* GDF7 (114205789): growth differentiation factor 7 [K20013]
* BOC (114214827): brother of CDO [K20020]
* RGMA (114223303): repulsive guidance molecule A [K23096]
